# Pentose and glucuronate interconversions - Kolteria novifilia
KEGG pathway knv00040
Organism: Kolteria novifilia (Prokaryotes > Bacteria > Planctomycetota > Kolteria)
The steps and any description are KEGG's general ones. This genome's genes are matched to them by orthology.
Only part of this genome's gene assignments is listed here.
Class: Metabolism > Carbohydrate metabolism

Reactions
* UDP-glucose <=> UDP-glucuronate. UDP-glucose + H2O + 2 NAD+ <=> UDP-glucuronate + 2 NADH + 2 H+ (R00286, EC 1.1.1.22). Catalysed by UDPglucose 6-dehydrogenase: tuaD (Pan216_42450).
* D-Xylulose <=> D-Xylulose 5-phosphate. ATP + D-Xylulose <=> ADP + D-Xylulose 5-phosphate (R01639, EC 2.7.1.17). Catalysed by xylulokinase: xylB (Pan216_52930).
* L-Xylulose <=> L-Xylulose 1-phosphate. ATP + L-Xylulose <=> ADP + L-Xylulose 1-phosphate (R01902, EC 2.7.1.5). Catalysed by rhamnulokinase: rhaB (Pan216_54540).
* 2-Dehydro-3-deoxy-D-xylonate <=> Pyruvate. 2-Dehydro-3-deoxy-D-xylonate <=> Pyruvate + Glycolaldehyde (R01782, EC 4.1.2.28). Catalysed by 2-dehydro-3-deoxy-D-pentonate aldolase: yagE_1 (Pan216_01840).
* 2,5-Dioxopentanoate => 2-Oxoglutarate. 2,5-Dioxopentanoate + NADP+ + H2O <=> 2-Oxoglutarate + NADPH + H+ (R00264, EC 1.2.1.26). Catalysed by 2,5-dioxopentanoate dehydrogenase: aldH (Pan216_56500).
* D-Xylose <=> D-Xylulose (R01432, EC 5.3.1.5). Catalysed by xylose isomerase: xylA (Pan216_02950).
* D-Ribulose 5-phosphate <=> D-Xylulose 5-phosphate (R01529, EC 5.1.3.1). Catalysed by ribulose-phosphate 3-epimerase: rpe (Pan216_56460).
* D-Ribulose 1-phosphate <=> Glycerone phosphate + Glycolaldehyde (R12696, EC 4.1.2.17). Catalysed by L-fuculose-phosphate aldolase: mtnB_2 (Pan216_45630).
